A KEGG organism pathway
Organism: Sphingosinithalassobacter sp. LHW66-3 (Prokaryotes > Bacteria > Alphaproteobacteria > Sphingosinithalassobacter)
Derived from the reference map by orthology, which does not show that the pathway is active here.
Only part of this genome's gene assignments is listed here.

Interactions and regulation (reference wiring, genes placed by orthology)
  Key: -> activation, -| inhibition, => induced expression, =| repressed expression, --- binding, -+- dissociation, ..> indirect effect, -/- lost interaction, ... state change.
  Cobamide coenzyme -> scpA

Genes
  scpA (ACQ450_04000): methylmalonyl-CoA mutase [K01847; EC 5.4.99.2]

Name of this pathway: Cobalamin transport and metabolism - Sphingosinithalassobacter sp. LHW66-3
KEGG pathway splw04980
Class: Organismal Systems > Digestive system
